MapMan bin: Photosynthesis > photophosphorylation > photosystem II > assembly > thylakoid biogenesis factor (CPSFL1)
Species: Miscanthus sinensis
Database: MapMan bin assignment (PLAZA 5.0)
Identifier: 1.1.1.3.25
Parent bin: Photosynthesis > photophosphorylation > photosystem II > assembly

Genes assigned to this bin (2):
- Misin18G000400
- MisinT097400
